L-threonine degradation via oxydo-reductase pathway in Trinickia dinghuensis

Class: Amino-acid degradation. Proteins placed by automatic annotation (unreviewed entries).

Sub-pathway: glycine from L-threonine
Step 1 of 2: L-threonine 3-dehydrogenase (EC 1.1.1.103). Genes: tdh (DWV00_03205, A0A3D8K826)
  L-threonine + NAD(+) = (2S)-2-amino-3-oxobutanoate + NADH + H(+) [RHEA:13161]
Step 2 of 2: glycine C-acetyltransferase (EC 2.3.1.29). Genes: kbl (DWV00_03200, A0A3D8K6C9)
  glycine + acetyl-CoA = (2S)-2-amino-3-oxobutanoate + CoA [RHEA:20736]
